A KEGG organism pathway
Organism: Salmonella enterica subsp. enterica serovar Enteritidis EC20090193 (Prokaryotes > Bacteria > Enterobacteria > Salmonella)
Derived from the reference map by orthology, which does not show that the pathway is active here.

## Interactions and regulation (reference wiring, genes placed by orthology)
- Key: -> activation, -| inhibition, => induced expression, =| repressed expression, --- binding, -+- dissociation, ..> indirect effect, -/- lost interaction, ... state change.
- AU37_05595 [cheA] -> AU37_05620 [cheY]; AU37_05615 [cheB]; AU37_11615 [cheV] (phosphorylation)
- AU37_05615 [cheB] -> AU37_15235 [mcp] group (AU37_15235 [mcp], AU37_17540 [mcp], AU37_22185 [tsr], AU37_05605 [tar], AU37_15765 [tar], AU37_07365 [trg]); AU37_15770 [aer] (demethylation, inhibition)
- AU37_15770 [aer] -> the complex of AU37_05600 [cheW] + AU37_05595 [cheA]
- AU37_15235 [mcp] group -> the complex of AU37_05600 [cheW] + AU37_05595 [cheA]
- AU37_05620 [cheY] ..> the complex of fliN + fliM + fliG
- the complex of fliN + fliM + fliG ..> the complex of AU37_05585 [motA] + motB
- AU37_05610 [cheR] -> AU37_15235 [mcp] group; AU37_15770 [aer] (methylation, inhibition)
- AU37_05625 [cheZ] -| AU37_05620 [cheY] (dephosphorylation)
- fliN -| AU37_05620 [cheY] (dephosphorylation)
- Maltose -> malE
- malE -> AU37_05605 [tar]/AU37_15765 [tar]
- AU37_05605 [tar]/AU37_15765 [tar] -> the complex of AU37_05600 [cheW] + AU37_05595 [cheA]
- D-Ribose -> AU37_19070 [rbsB]
- AU37_19070 [rbsB] -> AU37_07365 [trg]
- AU37_07365 [trg] -> the complex of AU37_05600 [cheW] + AU37_05595 [cheA]
- D-Galactose -> AU37_11045 [mglB]
- AU37_11045 [mglB] -> AU37_07365 [trg]
- Dipeptide -> AU37_17815 [dppA]
- Serine -> AU37_22185 [tsr]
- AU37_22185 [tsr] -> the complex of AU37_05600 [cheW] + AU37_05595 [cheA]
- L-Aspartate -> AU37_05605 [tar]/AU37_15765 [tar]

## Genes
- AU37_15235: chemotaxis protein [K03406]
- AU37_17540: chemotaxis protein [K03406]
- AU37_22185: chemotaxis protein [K05874]
- AU37_05605: chemotaxis protein [K05875]
- AU37_15765: chemotaxis protein [K05875]
- AU37_07365: chemotaxis protein [K05876]
- AU37_15770: aerotaxis receptor Aer [K03776]
- malE (AU37_20690): maltose ABC transporter substrate-binding protein MalE [K10108]
- AU37_19070: D-ribose ABC transporter substrate-binding protein [K10439]
- AU37_11045: sugar ABC transporter substrate-binding protein [K10540]
- AU37_17815: peptide ABC transporter substrate-binding protein [K12368]
- AU37_05595: chemotaxis protein CheA [K03407; EC 2.7.13.3]
- AU37_05600: chemotaxis protein CheW [K03408]
- AU37_05620: two-component system response regulator [K03413]
- AU37_05625: protein phosphatase CheZ [K03414]
- AU37_05615: chemotaxis response regulator protein-glutamate methylesterase [K03412; EC 3.1.1.61, 3.5.1.44]
- AU37_11615: chemotaxis protein CheV [K03415]
- AU37_05610: chemotaxis protein CheR [K00575; EC 2.1.1.80]
- fliG (AU37_05360): flagellar motor switch protein G [K02410]
- fliM (AU37_05330): flagellar motor switch protein FliM [K02416]
- fliN (AU37_05325): flagellar motor switch protein FliN [K02417]
- AU37_05585: flagellar motor stator protein MotA [K02556]
- motB (AU37_05590): flagellar motor protein MotB [K02557]

Name of this pathway: Bacterial chemotaxis - Salmonella enterica subsp. enterica serovar Enteritidis EC20090193
KEGG pathway seno02030
Class: Cellular Processes > Cell motility

Chemotaxis is the process by which cells sense chemical gradients in their environment and then move towards more favorable conditions. In chemotaxis, events at the receptors control autophosphorylation of the CheA histidine kinase, and the phosphohistidine is the substrate for the response regulator CheY, which catalyzes the transfer of the phosphoryl group to a conserved aspartate. The resulting CheY-P can interact with the switch mechanism in the motor. This interaction causes a change in behavior, such as in direction or speed of rotation of flagella.
